DIBOA-glucoside biosynthesis

Organism: Zea mays
Source: CornCyc table of 20230103 (computationally predicted pathway/genome database)

Identifier: PWY-6949
Synonyms: DIBOA biosynthesis; DIBOA-Glc biosynthesis
Pathway class: Phytoalexin Biosynthesis
Linked pathways: DIMBOA-glucoside biosynthesis
Expected taxonomic range: Magnoliopsida
Expected taxonomic range: Magnoliopsida
References: PMID 11556781, 10385992, 12620350, 9235894, 18192444, 19577780, 10804466, 12239364

Summary (from the reference record of this pathway):
General Background Benzoxazinoids were identified in the early 1960s as secondary metabolites of the grasses (including the major agricultural crops maize (Zea mays), wheat (Triticum aestivum), and rye (Secale cereale)) that function as natural pesticides and exhibit allelopathic properties [PMID 10804466]. Benzoxazinoids are synthesized in two subfamilies of the Poaceae and sporadically in single species of the dicots [PMID 19577780]. They play an important role in defense against pests such as insects, pathogenic fungi and bacteria. The most common benzoxazinoids are DIBOA and DIMBOA. Since the aglycone benzoxazinoids are autotoxic, they are stored in glucosylated forms that have reduced chemical reactivity [PMID 10804466]. The glucosides are stored in the vacuoles [PMID 12239364]. This allows the plants to store the toxic compounds in anticipation of pathogen attacks, prompting the suggestion to name these compounds "phytoanticipins". About This Pathway The synthesis of benzoxazinoids starts with the cleavage of indole-3-glycerol phosphate (an intermediate in tryptophan biosynthesis) to form indole. Indole is a volatile compound and can be used, in conjunction with several terpenoids, to form cocktails of volatile products that are used in parasitic defense [PMID 11556781]. However, indole can be directed to the pathway described here, where is it converted into benzoxazinoids by a series of cytochrome P450-dependent monooxygenases. In successive reactions catalyzed by Bx2, Bx3, Bx4 and Bx5 four oxygen atoms are introduced into the indole moiety, producing DIBOA, whichis glucosylated by the enzymes Bx8 and Bx9, forming DIBOA-β-D-glucoside. DIBOA is the main benzoxazinoid in barley. Some plants, like maize, continue by modifying DIBOA-β-D-glucoside into DIMBOA-β-D-glucoside. This is described in pathway DIMBOA-glucoside biosynthesis.

Steps:
1. (1S,2R)-1-C-(indol-3-yl)glycerol 3-phosphate => indole + D-glyceraldehyde 3-phosphate (EC 4.1.2.8; RXN0-2381)
   enzyme: indoleglycerol phosphate aldolase, encoded by Zm00001eb060840, Zm00001eb060890, Bx1, Igl, Zm00001eb060830
   enzyme: indole-3-glycerol-phosphate lyase, encoded by Zm00001eb060880, Zm00001eb165610, Zm00001eb173100, Zm00001eb301540, Zm00001eb387730, Zm00001eb416990
2. indole + dioxygen + a reduced [NADPH-hemoprotein reductase] => indolin-2-one + an oxidized [NADPH-hemoprotein reductase] + H2O (EC 1.14.14.153; RXN-6681)
   enzyme: indole monooxygenase, encoded by Zm00001eb078290, Zm00001eb165620, Zm00001eb260010, Bx2
3. indolin-2-one + dioxygen + a reduced [NADPH-hemoprotein reductase] => 3-hydroxyindolin-2-one + an oxidized [NADPH-hemoprotein reductase] + H2O (EC 1.14.14.157; RXN-6682)
   enzyme: indolin-2-one monooxygenase, encoded by Zm00001eb078320, Zm00001eb078340, Zm00001eb088120, Zm00001eb165550, Zm00001eb260220, Zm00001eb261620, Zm00001eb339110, Zm00001eb415440, Zm00001eb420860, Zm00001eb420870, Bx3
4. 3-hydroxyindolin-2-one + dioxygen + a reduced [NADPH-hemoprotein reductase] => HBOA + an oxidized [NADPH-hemoprotein reductase] + H2O (EC 1.14.14.109; RXN-6683)
   enzyme: 3-hydroxyindolin-2-one monooxygenase, encoded by Zm00001eb017040, Zm00001eb165560, Bx4
5. HBOA + dioxygen + a reduced [NADPH-hemoprotein reductase] => DIBOA + an oxidized [NADPH-hemoprotein reductase] + H2O + H+ (EC 1.14.14.110; RXN-6684)
   enzyme: HBOA monooxygenase, encoded by Zm00001eb165580, Bx5
6. UDP-α-D-glucose + DIBOA => DIBOA-β-D-glucoside + UDP (EC 2.4.1.202; RXN-7021)
   enzyme: DIBOA 2-D-glucosyltransferase, encoded by Bx9, Zm00001eb033030, Zm00001eb063070, Zm00001eb094890, Zm00001eb096940, Zm00001eb134840, Zm00001eb165590, Zm00001eb214550, Zm00001eb304010, Zm00001eb304020, Zm00001eb304040, Zm00001eb304060, Zm00001eb304070, Zm00001eb304120, Bx8

Genes (46): Zm00001eb060840, Zm00001eb060890, Bx1, Igl, Zm00001eb060830, Zm00001eb060880, Zm00001eb165610, Zm00001eb173100, Zm00001eb301540, Zm00001eb387730, Zm00001eb416990, Zm00001eb078290, Zm00001eb165620, Zm00001eb260010, Bx2, Zm00001eb078320, Zm00001eb078340, Zm00001eb088120, Zm00001eb165550, Zm00001eb260220, Zm00001eb261620, Zm00001eb339110, Zm00001eb415440, Zm00001eb420860, Zm00001eb420870, Bx3, Zm00001eb017040, Zm00001eb165560, Bx4, Zm00001eb165580, Bx5, Bx9, Zm00001eb033030, Zm00001eb063070, Zm00001eb094890, Zm00001eb096940, Zm00001eb134840, Zm00001eb165590, Zm00001eb214550, Zm00001eb304010, Zm00001eb304020, Zm00001eb304040, Zm00001eb304060, Zm00001eb304070, Zm00001eb304120, Bx8
